Organism: Mus musculus (translated from human by orthology)

Regulation collected from pathway and interaction resources:
1. Ar (Androgen receptor) regulates transcription of [this gene product] [HTRIdb; PMID 20610535]
2. Binding partners, no direction known: Chd3 [HPRD, SPIKE; PMID 16169070]; Dctn1 [HINT, HPRD, IntAct, SPIKE; PMID 12857853, 33961781]

Target: Actr1b
Identifier: Q8R5C5
Protein name: Beta-centractin